L-phenylalanine degradation in Sulfitobacter marinus

Class: Amino-acid degradation. Proteins placed by automatic annotation (unreviewed entries).

Other members. Genes: SAMN04488040_3362 (A0A1I6VJE6)
